Target: Or10a2
Organism: Mus musculus (translated from human by orthology)
Identifier: Q7TRN0

Regulation collected from pathway and interaction resources:
- E2f4 (Transcription factor E2F4) regulates transcription of Or10a2 [HTRIdb; PMID 17531812]